One subsystem of Aeromonas_bestiarum_S19_bc19__testmultiplegenomes_RAST_fbamodel_SEED_model (TheMEMOLab/SalmonMicrobialGenomeAtlas_SMGA), a genome-scale metabolic model of Aeromonas bestiarum: 17 reactions and 19 genes.
The model file names no subsystems; reactions are grouped by the subsystem or pathway that their identifiers have in BiGG, VMH, KEGG or MetaCyc, so a group may be only a fragment of its pathway.

reaction | equation | compartment | EC | gene rule | PMID
(2S,3S)-3-hydroxy-2-methylbutanoyl-CoA:NAD+ oxidoreductase | NAD + 2-methyl-3-hydroxy-butyryl-CoA <=> NADH + H+ + 2-Methylacetoacetyl-CoA | cytosol_0 | 1.1.1.178, 1.1.1.35 | Aeromonas_bestiarum_S19_bc19__testmultiplegenomes.RAST.CDS.4267 or Aeromonas_bestiarum_S19_bc19__testmultiplegenomes.RAST.CDS.1631 | -
acetyl CoA propanoyl CoA 2 C acetyltransferase | Acetyl-CoA + Propionyl-CoA <=> CoA + 2-Methylacetoacetyl-CoA | cytosol_0 | 2.3.1.16, 2.3.1.9 | Aeromonas_bestiarum_S19_bc19__testmultiplegenomes.RAST.CDS.1632 or Aeromonas_bestiarum_S19_bc19__testmultiplegenomes.RAST.CDS.4268 or Aeromonas_bestiarum_S19_bc19__testmultiplegenomes.RAST.CDS.4165 | -
2 methylpropanoyl CoA enzyme N6 dihydrolipoyllysine S 2 methylpropanoyltransferase | Dihydrolipoamide + Isobutyryl-CoA <=> CoA + S-(2-Methylpropionyl)-dihydrolipoamide | cytosol_0 | 2.3.1.168 | Aeromonas_bestiarum_S19_bc19__testmultiplegenomes.RAST.CDS.3368 | -
rxn07431 | Lipoamide + 2-Methyl-1-hydroxypropyl-TPP <=> TPP + S-(2-Methylpropionyl)-dihydrolipoamide | cytosol_0 | 1.2.4.4 | Aeromonas_bestiarum_S19_bc19__testmultiplegenomes.RAST.CDS.3365 and Aeromonas_bestiarum_S19_bc19__testmultiplegenomes.RAST.CDS.3367 | -
rxn07434 | TPP + H+ + 3MOP => CO2 + 2-Methyl-1-hydroxybutyl-TPP | cytosol_0 | 1.2.4.4 | Aeromonas_bestiarum_S19_bc19__testmultiplegenomes.RAST.CDS.3367 and Aeromonas_bestiarum_S19_bc19__testmultiplegenomes.RAST.CDS.3365 | -
rxn07430 | TPP + H+ + 3-Methyl-2-oxobutanoate => CO2 + 2-Methyl-1-hydroxypropyl-TPP | cytosol_0 | 1.2.4.4 | Aeromonas_bestiarum_S19_bc19__testmultiplegenomes.RAST.CDS.3367 and Aeromonas_bestiarum_S19_bc19__testmultiplegenomes.RAST.CDS.3365 | -
rxn07432 | TPP + H+ + 4MOP => CO2 + 3-Methyl-1-hydroxybutyl-TPP | cytosol_0 | 1.2.4.4 | Aeromonas_bestiarum_S19_bc19__testmultiplegenomes.RAST.CDS.3365 and Aeromonas_bestiarum_S19_bc19__testmultiplegenomes.RAST.CDS.3367 | -
S 3 Hydroxy 3 methylglutaryl CoA hydro lyase trans 3 methylglutaconyl CoA forming | HMG-CoA <=> H2O + 3-Methylglutaconyl-CoA | cytosol_0 | 4.2.1.18 | Aeromonas_bestiarum_S19_bc19__testmultiplegenomes.RAST.CDS.3857 | -
L-Isoleucine:2-oxoglutarate aminotransferase | 2-Oxoglutarate + L-Isoleucine <=> L-Glutamate + 3MOP | cytosol_0 | 2.6.1.42 | Aeromonas_bestiarum_S19_bc19__testmultiplegenomes.RAST.CDS.1590 | -
L-Valine:2-oxoglutarate aminotransferase | 2-Oxoglutarate + L-Valine <=> L-Glutamate + 3-Methyl-2-oxobutanoate | cytosol_0 | 2.6.1.42, 2.6.1.6 | Aeromonas_bestiarum_S19_bc19__testmultiplegenomes.RAST.CDS.1590 | -
L-Leucine:2-oxoglutarate aminotransferase | 2-Oxoglutarate + L-Leucine <=> L-Glutamate + 4MOP | cytosol_0 | 2.6.1.42, 2.6.1.6, 2.6.1.67 | Aeromonas_bestiarum_S19_bc19__testmultiplegenomes.RAST.CDS.1590 | -
(S)-3-Hydroxyisobutyryl-CoA hydro-lyase | H2O + Methacrylyl-CoA <=> (S)-3-Hydroxyisobutyryl-CoA | cytosol_0 | 4.2.1.17 | Aeromonas_bestiarum_S19_bc19__testmultiplegenomes.RAST.CDS.2420 or Aeromonas_bestiarum_S19_bc19__testmultiplegenomes.RAST.CDS.1631 or Aeromonas_bestiarum_S19_bc19__testmultiplegenomes.RAST.CDS.4267 or Aeromonas_bestiarum_S19_bc19__testmultiplegenomes.RAST.CDS.3845 | -
(S)-3-Hydroxyisobutyryl-CoA hydrolase | H2O + (S)-3-Hydroxyisobutyryl-CoA => CoA + H+ + 3-Hydroxyisobutyrate | cytosol_0 | 3.1.2.4 | Aeromonas_bestiarum_S19_bc19__testmultiplegenomes.RAST.CDS.3863 | -
(2S,3S)-3-Hydroxy-2-methylbutanoyl-CoA hydro-liase | 2-methyl-3-hydroxy-butyryl-CoA <=> H2O + Tiglyl-CoA | cytosol_0 | 4.2.1.17 | Aeromonas_bestiarum_S19_bc19__testmultiplegenomes.RAST.CDS.3845 or Aeromonas_bestiarum_S19_bc19__testmultiplegenomes.RAST.CDS.2420 or Aeromonas_bestiarum_S19_bc19__testmultiplegenomes.RAST.CDS.1631 or Aeromonas_bestiarum_S19_bc19__testmultiplegenomes.RAST.CDS.4267 | -
3-Methylbutanoyl-CoA:(acceptor) 2,3-oxidoreductase | FADH2 + Dimethylacryloyl-CoA => FAD + H+ + Isovaleryl-CoA | cytosol_0 | 1.3.8.4, 1.3.99.10, 1.3.99.3 | Aeromonas_bestiarum_S19_bc19__testmultiplegenomes.RAST.CDS.3859 | -
L-Alanine:3-oxopropanoate aminotransferase | L-Alanine + 3-Oxo-2-methylpropanoate <=> Pyruvate + L-3-Amino-isobutyrate | cytosol_0 | 2.6.1.18 | Aeromonas_bestiarum_S19_bc19__testmultiplegenomes.RAST.CDS.1554 or Aeromonas_bestiarum_S19_bc19__testmultiplegenomes.RAST.CDS.1555 or Aeromonas_bestiarum_S19_bc19__testmultiplegenomes.RAST.CDS.1897 | -
3-Methylcrotonoyl-CoA:carbon-dioxide ligase (ADP-forming) | ATP + H2CO3 + Dimethylacryloyl-CoA => ADP + Phosphate + H+ + 3-Methylglutaconyl-CoA | cytosol_0 | 6.4.1.4 | Aeromonas_bestiarum_S19_bc19__testmultiplegenomes.RAST.CDS.3855 or Aeromonas_bestiarum_S19_bc19__testmultiplegenomes.RAST.CDS.3858 | -

Subsystem: Valine, leucine and isoleucine degradation